A KEGG organism pathway
Organism: Corynebacterium epidermidicanis (Prokaryotes > Bacteria > Actinomycetota > Corynebacterium)
The steps and any description are KEGG's general ones. This genome's genes are matched to them by orthology.

Reaction sequence 1
Step 1: Tetrahydrofolate <=> 5,10-Methylenetetrahydrofolate. 5,10-Methylenetetrahydrofolate + Glycine + H2O <=> Tetrahydrofolate + L-Serine (R00945, EC 2.1.2.1). Catalysed by glycine hydroxymethyltransferase: glyA (CEPID_04410).
Step 2: 5,10-Methylenetetrahydrofolate <=> 5,10-Methenyltetrahydrofolate. 5,10-Methylenetetrahydrofolate + NADP+ <=> 5,10-Methenyltetrahydrofolate + NADPH (R01220, EC 1.5.1.5). Catalysed by methylenetetrahydrofolate dehydrogenase (NADP+) / methenyltetrahydrofolate cyclohydrolase: folD (CEPID_02675).
Step 3: 5,10-Methenyltetrahydrofolate <=> 10-Formyltetrahydrofolate. 5,10-Methenyltetrahydrofolate + H2O <=> 10-Formyltetrahydrofolate + H+ (R01655, EC 3.5.4.9). Catalysed by methylenetetrahydrofolate dehydrogenase (NADP+) / methenyltetrahydrofolate cyclohydrolase: folD.
Step 4: 10-Formyltetrahydrofolate <=> Tetrahydrofolate. Tetrahydrofolate + Formate + ATP <=> ADP + Orthophosphate + 10-Formyltetrahydrofolate (R00943, EC 6.3.4.3). Catalysed by formate--tetrahydrofolate ligase: fhs (CEPID_06450).

Further reactions
- 5-Methyltetrahydrofolate <=> Tetrahydrofolate. 5-Methyltetrahydrofolate + L-Homocysteine <=> Tetrahydrofolate + L-Methionine (R00946, EC 2.1.1.13). Catalysed by 5-methyltetrahydrofolate--homocysteine methyltransferase: metH (CEPID_06485).
- Tetrahydrofolate <=> 5,10-Methylenetetrahydrofolate. [Protein]-S8-aminomethyldihydrolipoyllysine + Tetrahydrofolate <=> Dihydrolipoylprotein + 5,10-Methylenetetrahydrofolate + Ammonia (R04125, EC 2.1.2.10). Catalysed by glycine cleavage system T protein (aminomethyltransferase): gcvT (CEPID_08570).
- 5,10-Methylenetetrahydrofolate <=> Dihydrofolate. dUMP + 5,10-Methylenetetrahydrofolate <=> Dihydrofolate + dTMP (R02101, EC 2.1.1.45). Catalysed by thymidylate synthase: thyA (CEPID_03790).
- Dihydrofolate <=> Tetrahydrofolate. Tetrahydrofolate + NAD+ <=> Dihydrofolate + NADH + H+ (R00936, EC 1.5.1.3). Catalysed by dihydrofolate reductase: CEPID_03785.
- Dihydrofolate <=> Tetrahydrofolate. Tetrahydrofolate + NADP+ <=> Dihydrofolate + NADPH + H+ (R00939, EC 1.5.1.3). Catalysed by dihydrofolate reductase: CEPID_03785.
- 5,10-Methylenetetrahydrofolate <=> Tetrahydrofolate. 5,10-Methylenetetrahydrofolate + dUMP + NADPH + H+ <=> Tetrahydrofolate + dTMP + NADP+ (R06613, EC 2.1.1.148). Catalysed by thymidylate synthase (FAD): thyX (CEPID_07565).
- 5,10-Methylenetetrahydrofolate => 5-Methyltetrahydrofolate. 5-Methyltetrahydrofolate + NAD+ <=> 5,10-Methylenetetrahydrofolate + NADH + H+ (R07168, EC 1.5.1.54). Catalysed by methylenetetrahydrofolate reductase (NADH): metF (CEPID_08420).
- 5,10-Methenyltetrahydrofolate => Folinic acid. Folinic acid <=> 5,10-Methenyltetrahydrofolate + H2O (R02300, EC 2.1.2.10). Catalysed by glycine cleavage system T protein (aminomethyltransferase): gcvT.
- Folinic acid => 5,10-Methenyltetrahydrofolate. ATP + Folinic acid + H+ <=> ADP + Orthophosphate + 5,10-Methenyltetrahydrofolate (R02301, EC 6.3.3.2). Catalysed by 5-formyltetrahydrofolate cyclo-ligase: CEPID_04040.
- 5,10-Methenyltetrahydrofolate => Tetrahydrofolate. 5'-Phosphoribosylglycinamide + 5,10-Methenyltetrahydrofolate + H2O <=> 5'-Phosphoribosyl-N-formylglycinamide + Tetrahydrofolate (R04326, EC 2.1.2.2). Catalysed by phosphoribosylglycinamide formyltransferase 1: purN (CEPID_03880).
- 10-Formyltetrahydrofolate => Tetrahydrofolate. L-Methionyl-tRNA + 10-Formyltetrahydrofolate <=> Tetrahydrofolate + N-Formylmethionyl-tRNA (R03940, EC 2.1.2.9). Catalysed by methionyl-tRNA formyltransferase: fmt (CEPID_06830).
- 10-Formyltetrahydrofolate <=> Tetrahydrofolate. 10-Formyltetrahydrofolate + 5'-Phosphoribosylglycinamide <=> Tetrahydrofolate + 5'-Phosphoribosyl-N-formylglycinamide (R04325, EC 2.1.2.2). Catalysed by phosphoribosylglycinamide formyltransferase 1: purN.
- 10-Formyltetrahydrofolate <=> Tetrahydrofolate. 10-Formyltetrahydrofolate + 1-(5'-Phosphoribosyl)-5-amino-4-imidazolecarboxamide <=> Tetrahydrofolate + 1-(5'-Phosphoribosyl)-5-formamido-4-imidazolecarboxamide (R04560, EC 2.1.2.3). Catalysed by phosphoribosylaminoimidazolecarboxamide formyltransferase / IMP cyclohydrolase: purH (CEPID_03885).
- Folate => Tetrahydrofolate. Tetrahydrofolate + 2 NAD+ <=> Folate + 2 NADH + 2 H+ (R00937, EC 1.5.1.3). Catalysed by dihydrofolate reductase: CEPID_03785.
- Folate => Tetrahydrofolate. Tetrahydrofolate + 2 NADP+ <=> Folate + 2 NADPH + 2 H+ (R00940, EC 1.5.1.3). Catalysed by dihydrofolate reductase: CEPID_03785.
- Folate <=> Dihydrofolate. Dihydrofolate + NAD+ <=> Folate + NADH + H+ (R02235, EC 1.5.1.3). Catalysed by dihydrofolate reductase: CEPID_03785.
- Folate <=> Dihydrofolate. Dihydrofolate + NADP+ <=> Folate + NADPH + H+ (R02236, EC 1.5.1.3). Catalysed by dihydrofolate reductase: CEPID_03785.

Name of this pathway: One carbon pool by folate - Corynebacterium epidermidicanis
KEGG pathway cei00670
Class: Metabolism > Metabolism of cofactors and vitamins

Modules complete in this genome
- Tetrahydrofolate biosynthesis, GTP => THF (M00126)
- C1-unit interconversion, prokaryotes (M00140)
- Glycine cleavage system (M00621)
